A KEGG organism pathway
Organism: Sutterella megalosphaeroides (Prokaryotes > Bacteria > Betaproteobacteria > Sutterella)
The steps and any description are KEGG's general ones. This genome's genes are matched to them by orthology.
Only part of this genome's gene assignments is listed here.

[Reactions]
* Malonyl-CoA + Acyl-carrier protein => Malonyl-[acyl-carrier protein]. Malonyl-CoA + Acyl-carrier protein <=> CoA + Malonyl-[acyl-carrier protein] (R01626, EC 2.3.1.39). Catalysed by [acyl-carrier-protein] S-malonyltransferase: fabD (SUTMEG_18920).

This pathway is Mycolic acid biosynthesis - Sutterella megalosphaeroides.
KEGG pathway sutt00074
Class: Metabolism > Lipid metabolism
